5-phospho-alpha-D-ribose 1-diphosphate biosynthesis in Halorubrum hochstenium ATCC 700873

Class: Metabolic intermediate biosynthesis. Proteins placed by automatic annotation (unreviewed entries).

Sub-pathway: 5-phospho-alpha-D-ribose 1-diphosphate from D-ribose 5-phosphate (route I)
Step 1 of 1: ribose-phosphate diphosphokinase (EC 2.7.6.1). Genes: prs (C467_08445, M0FC40)
  D-ribose 5-phosphate + ATP = 5-phospho-alpha-D-ribose 1-diphosphate + AMP + H(+) [RHEA:15609]
